1-deoxy-D-xylulose 5-phosphate biosynthesis in Microbulbifer agarilyticus

Class: Metabolic intermediate biosynthesis. Proteins placed by automatic annotation (unreviewed entries).

Sub-pathway: 1-deoxy-D-xylulose 5-phosphate from D-glyceraldehyde 3-phosphate and pyruvate
Step 1 of 1: 1-deoxy-D-xylulose-5-phosphate synthase (EC 2.2.1.7). Genes: dxs (Mag101_03085, A0A1Q2M9J0)
  D-glyceraldehyde 3-phosphate + pyruvate + H(+) = 1-deoxy-D-xylulose 5-phosphate + CO2 [RHEA:12605]
